MapMan bin: RNA biosynthesis > organelle machinery > transcriptional regulation > transcription factor (mTERF)
Species: Physcomitrium patens
Database: MapMan bin assignment (MapMan store resource 542)
Identifier: 15.6.2.2
Parent bin: RNA biosynthesis > organelle machinery > transcriptional regulation

Genes assigned to this bin (16):
- pp3c15_12290v3.1
- pp3c3_15310v3.1
- pp3c7_3780v3.1
- pp3c4_13990v3.1
- pp3c9_18330v3.1
- pp3c23_4470v3.1
- pp3c24_2690v3.1
- pp3c5_9520v3.1
- pp3c1_25410v3.1
- pp3c22_840v3.1
- pp3c14_12200v3.1
- pp3c1_22860v3.1
- pp3c18_18510v3.1
- pp3c24_12240v3.1
- pp3c11_22990v3.1
- pp3c16_19160v3.1
